Organism: Daucus carota
Source: MapMan bin assignment (PLAZA 5.0)

Genes assigned to this bin (2):
- DCAR_009127
- DCAR_013651

MapMan bin: RNA biosynthesis > RNA polymerase II-dependent transcription > transcription co-activation > MEDIATOR complex > other components > component MED26
Identifier: 15.3.4.4.5.2
Parent bin: RNA biosynthesis > RNA polymerase II-dependent transcription > transcription co-activation > MEDIATOR complex > other components
